Fructose and mannose metabolism - Streptomyces collinus
KEGG pathway sci00051
Organism: Streptomyces collinus (Prokaryotes > Bacteria > Actinomycetota > Streptomyces)
Projected from a reference pathway through KEGG orthologs, so not all of it need apply to this organism.
Only part of this genome's gene assignments is listed here.
Class: Metabolism > Carbohydrate metabolism

## GDP-Man biosynthesis, Fru-6P => GDP-Man (module M01000, complete in this genome)
1) D-Fructose 6-phosphate <=> D-Mannose 6-phosphate. D-Mannose 6-phosphate <=> D-Fructose 6-phosphate (R00772, EC 5.3.1.8). Catalysed by mannose-6-phosphate isomerase: B446_15710.
2) D-Mannose 6-phosphate <=> D-Mannose 1-phosphate (R01818, EC 5.4.2.8). Catalysed by phosphomannomutase: manB (B446_15725), B446_23060; mannose-1-phosphate guanylyltransferase / phosphomannomutase: B446_07150.
3) D-Mannose 1-phosphate => GDP-mannose. GTP + D-Mannose 1-phosphate <=> Diphosphate + GDP-mannose (R00885, EC 2.7.7.13). Catalysed by mannose-1-phosphate guanylyltransferase: B446_15780; mannose-1-phosphate guanylyltransferase / phosphomannomutase: B446_07150.

## Further reactions
D-Fructose => D-Fructose 6-phosphate. ATP + D-Fructose <=> ADP + D-Fructose 6-phosphate (R00760, EC 2.7.1.4). Catalysed by fructokinase: B446_10180.
D-Fructose 6-phosphate => D-Fructose 1,6-bisphosphate. ATP + D-Fructose 6-phosphate <=> ADP + D-Fructose 1,6-bisphosphate (R00756, EC 2.7.1.11). Catalysed by ATP-dependent phosphofructokinase / diphosphate-dependent phosphofructokinase: B446_06350, B446_11115, B446_25430.
D-Fructose 1,6-bisphosphate => D-Fructose 6-phosphate. D-Fructose 1,6-bisphosphate + H2O <=> D-Fructose 6-phosphate + Orthophosphate (R00762, EC 3.1.3.11). Catalysed by fructose-1,6-bisphosphatase II: glpX (B446_23625).
D-Fructose 6-phosphate <=> D-Fructose 1,6-bisphosphate. Diphosphate + D-Fructose 6-phosphate <=> Orthophosphate + D-Fructose 1,6-bisphosphate (R00764, EC 2.7.1.90). Catalysed by ATP-dependent phosphofructokinase / diphosphate-dependent phosphofructokinase: B446_06350, B446_11115, B446_25430.
D-Fructose 1,6-bisphosphate <=> D-Glyceraldehyde 3-phosphate. D-Fructose 1,6-bisphosphate <=> Glycerone phosphate + D-Glyceraldehyde 3-phosphate (R01068, EC 4.1.2.13). Catalysed by fructose-bisphosphate aldolase, class II: B446_05445, B446_20015.
D-Glyceraldehyde 3-phosphate <=> Glycerone phosphate (R01015, EC 5.3.1.1). Catalysed by triosephosphate isomerase (TIM): tpiA (B446_10125).
D-Fructose 1-phosphate <=> Glycerone phosphate + D-Glyceraldehyde (R02568, EC 4.1.2.13). Catalysed by fructose-bisphosphate aldolase, class II: B446_05445, B446_20015.
D-Fructose 1-phosphate => D-Fructose 1,6-bisphosphate. ATP + D-Fructose 1-phosphate <=> ADP + D-Fructose 1,6-bisphosphate (R13203, EC 2.7.1.56). Catalysed by 1-phosphofructokinase: B446_16580.
D-Fructose => D-Fructose 1-phosphate. Protein N(pi)-phospho-L-histidine + D-Fructose <=> Protein histidine + D-Fructose 1-phosphate (R03232, EC 2.7.1.202). Catalysed by fructose PTS system EIIBC or EIIC component: B446_16575.
L-Rhamnose <=> L-Rhamnulose (R02437, EC 5.3.1.14). Catalysed by L-rhamnose isomerase / sugar isomerase: B446_32265.
L-Rhamnulose => L-Rhamnulose 1-phosphate. ATP + L-Rhamnulose <=> ADP + L-Rhamnulose 1-phosphate (R03014, EC 2.7.1.5). Catalysed by rhamnulokinase: B446_32255.
D-Sorbitol <=> D-Fructose. D-Sorbitol + NAD+ <=> D-Fructose + NADH + H+ (R00875, EC 1.1.1.14). Catalysed by L-iditol 2-dehydrogenase: B446_12545.
alpha-D-Glucose <=> D-Fructose (R00878, EC 5.3.1.5). Catalysed by xylose isomerase: B446_05960.
D-Sorbitol => alpha-D-Glucose. D-Sorbitol + Oxygen <=> alpha-D-Glucose + Hydrogen peroxide (R11620, EC 1.1.3.41). Catalysed by alditol oxidase: B446_28865.
L-Fuculose 1-phosphate => (S)-Lactaldehyde + Glycerone phosphate. L-Fuculose 1-phosphate <=> Glycerone phosphate + (S)-Lactaldehyde (R02262, EC 4.1.2.17). Catalysed by L-fuculose-phosphate aldolase: B446_09580.
D-Allose 6-phosphate <=> D-Allulose 6-phosphate (R09030, EC 5.3.1.6). Catalysed by ribose 5-phosphate isomerase B: B446_04830, B446_13920.
D-Mannitol 1-phosphate <=> Mannitol. D-Mannitol 1-phosphate + H2O <=> Mannitol + Orthophosphate (R02167, EC 3.1.3.22). Catalysed by mannitol-1-/sugar-/sorbitol-6-phosphatase: B446_08030, B446_12295.

## Modules complete in this genome
GDP-Man biosynthesis, Fru-6P => GDP-Man (M01000)
